One subsystem of ecModel (Yeast-Species-GEMs, ec_Komagataella_pastoris_GEM), a genome-scale metabolic model of Komagataella pastoris (genes given as their S. cerevisiae orthologs): 40 reactions and 16 genes.

reaction | equation | compartment | EC | gene rule | PMID
Urea amidohydrolase (reversible) | 2 ammonium + carbon dioxide => 2 H+ + H2O + urea | cytoplasm | 3.5.1.5 | - | -
Urea amidohydrolase | 2 H+ + H2O + urea => 2 ammonium + carbon dioxide | cytoplasm | 3.5.1.5 | - | -
urea carboxylase (No1) | ATP + bicarbonate + urea + 1.3177e-06 prot_P32528 => ADP + H+ + phosphate + urea-1-carboxylic acid | cytoplasm | - | DUR12 | -
allophanate hydrolase (No1) | 3 H+ + H2O + urea-1-carboxylic acid + 1.3177e-06 prot_P32528 => 2 ammonium + 2 carbon dioxide | cytoplasm | - | DUR12 | -
N2-Acetyl-L-ornithine amidohydrolase | H2O + N(2)-acetyl-L-ornithine => acetate + ornithine | cytoplasm | 3.5.1.14, 3.5.1.16 | PAS_chr1-1_0127 | -
N2-Acetyl-L-ornithine amidohydrolase (reversible) | acetate + ornithine => H2O + N(2)-acetyl-L-ornithine | cytoplasm | 3.5.1.14, 3.5.1.16 | PAS_chr1-1_0127 | -
ornithine carbamoyltransferase (No1) | carbamoyl phosphate + ornithine + 8.1699e-08 prot_P05150 => H+ + L-citrulline + phosphate | cytoplasm | - | ARG3 | -
argininosuccinate synthase (No1) | ATP + L-aspartate + L-citrulline + 1.6101e-05 prot_P22768 => (N(omega)-L-arginino)succinic acid + AMP + diphosphate + H+ | cytoplasm | - | ARG1 | -
argininosuccinate lyase (No1) | (N(omega)-L-arginino)succinic acid + 2.7503e-05 prot_P38707 => fumarate + L-arginine | cytoplasm | - | DED81 | -
argininosuccinate lyase (reversible) (No1) | fumarate + L-arginine + 2.7503e-05 prot_P38707 => (N(omega)-L-arginino)succinic acid | cytoplasm | - | DED81 | -
argininosuccinate synthase (reversible) (No1) | (N(omega)-L-arginino)succinic acid + AMP + diphosphate + H+ + 1.6101e-05 prot_P22768 => ATP + L-aspartate + L-citrulline | cytoplasm | - | ARG1 | -
aspartate transaminase (arm) | 2-oxoglutarate + L-aspartate => pmet_r_0216 | cytoplasm | - | AAT2 or AAT1 | -
aspartate transaminase (No1) | pmet_r_0216 + 5.2411e-07 prot_P23542 => L-glutamate + oxaloacetate | cytoplasm | - | AAT2 | -
glutamate dehydrogenase (NAD) (No1) | H2O + L-glutamate + NAD + 1.1574e-05 prot_P33327 => 2-oxoglutarate + ammonium + H+ + NADH | cytoplasm | - | GDH2 | -
glutamate dehydrogenase (NADP) (No1) | 2-oxoglutarate + ammonium + H+ + NADPH + 9.6956e-09 prot_P39708 => H2O + L-glutamate + NADP(+) | cytoplasm | - | GDH3 | -
glutamine synthetase (No1) | ammonium + ATP + L-glutamate + 5.2709e-06 prot_P32288 => ADP + H+ + L-glutamine + phosphate | cytoplasm | - | GLN1 | -
aspartate transaminase (reversible) (arm) | L-glutamate + oxaloacetate => pmet_r_0216_REV | cytoplasm | - | AAT2 or AAT1 | -
aspartate transaminase (reversible) (No1) | 4.1459e-07 prot_P23542 + pmet_r_0216_REV => 2-oxoglutarate + L-aspartate | cytoplasm | - | AAT2 | -
L-erythro-4-hydroxyglutamate:2-oxoglutarate aminotransferase (No1) | 2-oxoglutarate + erythro-4-hydroxy-L-glutamic acid + 8.6266e-07 prot_P23542 => 4-hydroxy-2-oxoglutarate + L-glutamate | cytoplasm | - | AAT2 | -
aspartate transaminase (reversible) (No2) | 4.1459e-07 prot_Q01802 + pmet_r_0216_REV => 2-oxoglutarate + L-aspartate | cytoplasm | - | AAT1 | -
aspartate transaminase (No2) | pmet_r_0216 + 5.2411e-07 prot_Q01802 => L-glutamate + oxaloacetate | cytoplasm | - | AAT1 | -
arginase (No1) | H2O + L-arginine + 2.4539e-07 prot_P00812 => ornithine + urea | cytoplasm | - | CAR1 | -
acetylglutamate kinase (No1) | ATP [mitochondrion] + N-acetyl-L-glutamate [mitochondrion] + 1.4815e-06 prot_Q01217 [cytoplasm] => ADP [mitochondrion] + N-acetyl-L-gamma-glutamyl phosphate [mitochondrion] | several | - | ARG56 | -
N-acetyl-g-glutamyl-phosphate reductase (No1) | H+ [mitochondrion] + N-acetyl-L-gamma-glutamyl phosphate [mitochondrion] + NADPH [mitochondrion] + 1.4815e-06 prot_Q01217 [cytoplasm] => 2-acetamido-5-oxopentanoate [mitochondrion] + NADP(+) [mitochondrion] + phosphate [mitochondrion] | several | - | ARG56 | -
acteylornithine transaminase (No1) | 2-acetamido-5-oxopentanoate [mitochondrion] + L-glutamate [mitochondrion] + 0.00017921 prot_P18544 [cytoplasm] => 2-oxoglutarate [mitochondrion] + N(2)-acetyl-L-ornithine [mitochondrion] | several | - | ARG8 | -
L-alanine transaminase (No1) | 2-oxoglutarate [mitochondrion] + L-alanine [mitochondrion] + 1.634e-06 prot_P52893 [cytoplasm] => L-glutamate [mitochondrion] + pyruvate [mitochondrion] | several | - | ALT1 | -
aspartate transaminase (No1) | L-glutamate [mitochondrion] + oxaloacetate [mitochondrion] + 4.1459e-07 prot_Q01802 [cytoplasm] => 2-oxoglutarate [mitochondrion] + L-aspartate [mitochondrion] | several | - | AAT1 | -
L-erythro-4-hydroxyglutamate:2-oxoglutarate aminotransferase (No1) | 2-oxoglutarate [mitochondrion] + erythro-4-hydroxy-L-glutamic acid [mitochondrion] + 8.6266e-07 prot_Q01802 [cytoplasm] => 4-hydroxy-2-oxoglutarate [mitochondrion] + L-glutamate [mitochondrion] | several | - | AAT1 | -
N-acteylglutamate synthase (arm) | acetyl-CoA + L-glutamate => pmet_r_0761 | mitochondrion | - | ARG2 or ARG7 | -
N-acteylglutamate synthase (No1) | pmet_r_0761 [mitochondrion] + 0.0012626 prot_P40360 [cytoplasm] => coenzyme A [mitochondrion] + H+ [mitochondrion] + N-acetyl-L-glutamate [mitochondrion] | several | - | ARG2 | -
N-acteylglutamate synthase (reversible) (arm) | coenzyme A + H+ + N-acetyl-L-glutamate => pmet_r_0761_REV | mitochondrion | - | ARG2 or ARG7 | -
N-acteylglutamate synthase (reversible) (No1) | 0.00035613 prot_P40360 [cytoplasm] + pmet_r_0761_REV [mitochondrion] => acetyl-CoA [mitochondrion] + L-glutamate [mitochondrion] | several | - | ARG2 | -
ornithine transacetylase (No1) | L-glutamate [mitochondrion] + N(2)-acetyl-L-ornithine [mitochondrion] + 0.0012626 prot_Q04728 [cytoplasm] => N-acetyl-L-glutamate [mitochondrion] + ornithine [mitochondrion] | several | - | ARG7 | -
L-alanine transaminase (reversible) (No1) | L-glutamate [mitochondrion] + pyruvate [mitochondrion] + 2.0425e-06 prot_P52893 [cytoplasm] => 2-oxoglutarate [mitochondrion] + L-alanine [mitochondrion] | several | - | ALT1 | -
N-acteylglutamate synthase (reversible) (No2) | 0.00035613 prot_Q04728 [cytoplasm] + pmet_r_0761_REV [mitochondrion] => acetyl-CoA [mitochondrion] + L-glutamate [mitochondrion] | several | - | ARG7 | -
N-acteylglutamate synthase (No2) | pmet_r_0761 [mitochondrion] + 0.0012626 prot_Q04728 [cytoplasm] => coenzyme A [mitochondrion] + H+ [mitochondrion] + N-acetyl-L-glutamate [mitochondrion] | several | - | ARG7 | -
aspartate transaminase (No1) | 2-oxoglutarate [peroxisome] + L-aspartate [peroxisome] + 5.2411e-07 prot_P23542 [cytoplasm] => L-glutamate [peroxisome] + oxaloacetate [peroxisome] | several | - | AAT2 | -
tyrosine transaminase (No1) | 3-(4-hydroxyphenyl)pyruvate [peroxisome] + L-glutamate [peroxisome] + 4.1459e-07 prot_P23542 [cytoplasm] => 2-oxoglutarate [peroxisome] + L-tyrosine [peroxisome] | several | - | AAT2 | -
L-erythro-4-hydroxyglutamate:2-oxoglutarate aminotransferase (No1) | 2-oxoglutarate [peroxisome] + erythro-4-hydroxy-L-glutamic acid [peroxisome] + 8.6266e-07 prot_P23542 [cytoplasm] => 4-hydroxy-2-oxoglutarate [peroxisome] + L-glutamate [peroxisome] | several | - | AAT2 | -
aspartate transaminase (reversible) (No1) | L-glutamate [peroxisome] + oxaloacetate [peroxisome] + 4.1459e-07 prot_P23542 [cytoplasm] => 2-oxoglutarate [peroxisome] + L-aspartate [peroxisome] | several | - | AAT2 | -

Subsystem: Arginine biosynthesis